Pathway: Propanoate metabolism - Acetoanaerobium sticklandii
KEGG pathway cst00640
Organism: Acetoanaerobium sticklandii (Prokaryotes > Bacteria > Clostridia > Acetoanaerobium)
Genes are placed on KEGG's reference pathway by orthology. The organism may not use every step.
Class: Metabolism > Carbohydrate metabolism

Propanoyl-CoA metabolism, propanoyl-CoA => succinyl-CoA (module M00741, partly present):
1. Propanoyl-CoA => (S)-Methylmalonyl-CoA. Reaction R01859. No gene is listed for this step.
2. (S)-Methylmalonyl-CoA <=> (R)-Methylmalonyl-CoA. (R)-Methylmalonyl-CoA <=> (S)-Methylmalonyl-CoA (R02765, EC 5.1.99.1). Catalysed by methylmalonyl-CoA/ethylmalonyl-CoA epimerase: yqjC (CLOST_0941).
3. (R)-Methylmalonyl-CoA <=> Succinyl-CoA (R00833, EC 5.4.99.2). Catalysed by methylmalonyl-CoA mutase, N-terminal domain: CLOST_0938; methylmalonyl-CoA mutase, C-terminal domain: CLOST_0939.

Further reactions:
- Propanoyl-CoA <=> Propenoyl-CoA. Electron-transferring flavoprotein + Propanoyl-CoA <=> Reduced electron-transferring flavoprotein + Propenoyl-CoA (R04432, EC 1.3.8.1). Catalysed by butyryl-CoA dehydrogenase: CLOST_1135.
- Oxaloacetate + Propanoyl-CoA <=> 2-Methylcitrate. 2-Methylcitrate + CoA <=> Propanoyl-CoA + Oxaloacetate + H2O (R00931, EC 2.3.3.5). Catalysed by 2-methylcitrate synthase: CLOST_1244.
- Propanoyl-CoA => 2-Oxobutanoate. 2 Oxidized ferredoxin + 2-Oxobutanoate + CoA <=> 2 Reduced ferredoxin + Propanoyl-CoA + CO2 + 2 H+ (R01199, EC 1.2.7.1). Catalysed by pyruvate ferredoxin oxidoreductase delta subunit: CLOST_0754; pyruvate ferredoxin oxidoreductase gamma subunit: porC (CLOST_0753).
- Propanoyl phosphate <=> Propanoyl-CoA. Propanoyl-CoA + Orthophosphate <=> Propanoyl phosphate + CoA (R00921, EC 2.3.1.8). Catalysed by putative phosphotransacetylase: CLOST_1915.
- 2-Oxobutanoate <=> Propanoyl-CoA. 2-Oxobutanoate + CoA <=> Propanoyl-CoA + Formate (R06987, EC 2.3.1.54). Catalysed by formate C-acetyltransferase: pflB (CLOST_2391).
- Enzyme N6-(dihydrolipoyl)lysine => Enzyme N6-(lipoyl)lysine. Enzyme N6-(dihydrolipoyl)lysine + NAD+ <=> Enzyme N6-(lipoyl)lysine + NADH + H+ (R07618, EC 1.8.1.4). Catalysed by dihydrolipoyl dehydrogenase: CLOST_0380, acoL (CLOST_1166).
- Propanoate <=> Propanoyl phosphate. ATP + Propanoate <=> ADP + Propanoyl phosphate (R01353, EC 2.7.2.1). Catalysed by acetate kinase: ackA (CLOST_1354).
- Acetyl-CoA => Malonyl-CoA. ATP + Acetyl-CoA + HCO3- <=> ADP + Orthophosphate + Malonyl-CoA (R00742, EC 6.4.1.2). Catalysed by acetyl-CoA carboxylase, biotin carboxylase subunit: accC (CLOST_0890); acetyl-CoA carboxylase carboxyl transferase subunit alpha: accA (CLOST_0892); acetyl-CoA carboxylase carboxyl transferase subunit beta: accD (CLOST_0891); acetyl-CoA carboxylase biotin carboxyl carrier protein: accB (CLOST_0889).
- Glycerone phosphate => Methylglyoxal. Glycerone phosphate <=> Methylglyoxal + Orthophosphate (R01016, EC 4.2.3.3). Catalysed by methylglyoxal synthase: mgsA (CLOST_1386).

Compounds on the reference map, across all species:
Acetyl-CoA; Succinate; Thiamin diphosphate; Malonyl-CoA; Succinyl-CoA; beta-Alanine; Propanoyl-CoA; 2-Oxobutanoate; Glycerone phosphate; Propanoate; (S)-Lactate; 3-Oxopropanoate; (S)-Lactaldehyde; Propanal; Acrylic acid; Methylglyoxal; Propane-1,2-diol; (S)-Methylmalonyl-CoA; Propynoate; Lactoyl-CoA; Propenoyl-CoA; 3-Hydroxypropanoate; (R)-Methylmalonyl-CoA; Methylmalonate; 2-Methylcitrate; beta-Alanyl-CoA; Propanoyl phosphate; (Z)-But-2-ene-1,2,3-tricarboxylate; (2S,3R)-3-Hydroxybutane-1,2,3-tricarboxylate; Hydroxyacetone; 3-Hydroxypropionyl-CoA; Propane-1-ol; Propionyladenylate; 2-Hydroxybutanoic acid; 3-Oxopropionyl-CoA; (S)-Methylmalonate semialdehyde; Enzyme N6-(lipoyl)lysine; Enzyme N6-(dihydrolipoyl)lysine; 2-(alpha-Hydroxypropyl)thiamine diphosphate; Enzyme N6-(S-propyldihydrolipoyl)lysine; 2-Methyl-trans-aconitate

Related pathways:
- Glycolysis / Gluconeogenesis; Citrate cycle (TCA cycle); Glycine, serine and threonine metabolism; Cysteine and methionine metabolism; Valine, leucine and isoleucine degradation; Pyruvate metabolism; C5-Branched dibasic acid metabolism; Pantothenate and CoA biosynthesis
